# MLOC_56753 targets

Organism: Hordeum vulgare
Source: PlantRegMap
Method: promoter motif matches that lie in conserved elements or pass the FunTFBS conservation filter

Targets with a functional binding site (FunTFBS) (8):
MLOC_26380, MLOC_38704, MLOC_58764, MLOC_59078, MLOC_61064, MLOC_68874, MLOC_75776, MLOC_78209

Targets with a motif in a conserved element (33):
EPlHVUG00000010046, EPlHVUG00000010065, MLOC_13908, MLOC_14198, MLOC_17605, MLOC_17902, MLOC_18450, MLOC_20448, MLOC_22325, MLOC_37890, MLOC_43331, MLOC_44311, MLOC_50977, MLOC_55203, MLOC_5636, MLOC_60174, MLOC_63073, MLOC_63914, MLOC_64898, MLOC_65088, MLOC_65957, MLOC_66827, MLOC_67964, MLOC_6819, MLOC_7013,
MLOC_72011, MLOC_72340, MLOC_73533, MLOC_7365, MLOC_74116, MLOC_74210, MLOC_80064, MLOC_80454
